Pathway: DNA replication - Hyla sarda (Sardinian treefrog)
KEGG pathway hsq03030
Organism: Hyla sarda (Sardinian treefrog) (Eukaryotes > Animals > Amphibians > Anura)
The steps and any description are KEGG's general ones. This genome's genes are matched to them by orthology.
Only part of this genome's gene assignments is listed here.
Class: Genetic Information Processing > Replication and repair

A complex network of interacting proteins and enzymes is required for DNA replication. Generally, DNA replication follows a multistep enzymatic pathway. At the DNA replication fork, a DNA helicase (DnaB or MCM complex) precedes the DNA synthetic machinery and unwinds the duplex parental DNA in cooperation with the SSB or RPA. On the leading strand, replication occurs continuously in a 5 to 3 direction, whereas on the lagging strand, DNA replication occurs discontinuously by synthesis and joining of short Okazaki fragments. In prokaryotes, the leading strand replication apparatus consists of a DNA polymerase (pol III core), a sliding clamp (beta), and a clamp loader (gamma delta complex). The DNA primase (DnaG) is needed to form RNA primers. Normally, during replication of the lagging-strand DNA template, an RNA primer is removed either by an RNase H or by the 5 to 3 exonuclease activity of DNA pol I, and the DNA ligase joins the Okazaki fragments. In eukaryotes, three DNA polymerases (alpha, delta, and epsilon) have been identified. DNA primase forms a permanent complex with DNA polymerase alpha. PCNA and RFC function as a clamp and a clamp loader. FEN 1 and RNase H1 remove the RNA from the Okazaki fragments and DNA ligase I joins the DNA.

Genes:
* MCM5 (130284710): DNA replication licensing factor MCM5 [K02209; EC 5.6.2.3]
* MCM7 (130367610): DNA replication licensing factor MCM7 [K02210; EC 5.6.2.3]
* MCM4 (130272689): DNA replication licensing factor MCM4 [K02212; EC 5.6.2.3]
* POLA1 (130356814): DNA polymerase alpha subunit A [K02320; EC 2.7.7.7]
* POLA2 (130276929): DNA polymerase alpha subunit B [K02321]
* POLE (130278777): DNA polymerase epsilon subunit 1 [K02324; EC 2.7.7.7]
* POLE2 (130295073): DNA polymerase epsilon subunit 2 [K02325; EC 2.7.7.7]
* POLE3 (130291569): DNA polymerase epsilon subunit 3 [K02326; EC 2.7.7.7]
* POLD1 (130293318): DNA polymerase delta subunit 1 [K02327; EC 2.7.7.7]
* POLD2 (130368033): DNA polymerase delta subunit 2 [K02328]
* MCM2 (130276046): DNA replication licensing factor MCM2 [K02540; EC 5.6.2.3]
* 130274037: DNA replication licensing factor MCM3 [K02541; EC 5.6.2.3]
* MCM3 (130360537): DNA replication licensing factor MCM3 [K02541; EC 5.6.2.3]
* 130273447: DNA replication licensing factor MCM6 [K02542; EC 5.6.2.3]
* MCM6 (130283811): DNA replication licensing factor MCM6 [K02542; EC 5.6.2.3]
* PRIM1 (130358743): DNA primase small subunit [K02684; EC 2.7.7.102]
* SSBP1 (130267685): single-strand DNA-binding protein [K03111]
* FEN1 (130276851): flap endonuclease-1 [K04799; EC 3.1.-.-]
* PCNA (130368106): proliferating cell nuclear antigen [K04802]
* RPA1 (130357482): replication factor A1 [K07466]
* RNASEH2A (130367712): ribonuclease H2 subunit A [K10743; EC 3.1.26.4]
* RNASEH2B (130358593): ribonuclease H2 subunit B [K10744]
* RFC2 (130357801): replication factor C subunit 2/4 [K10755]
* RFC4 (130361802): replication factor C subunit 2/4 [K10755]
* RFC5 (130285542): replication factor C subunit 3/5 [K10756]
* RFC3 (130358538): replication factor C subunit 3/5 [K10756]
